L-methionine biosynthesis via salvage pathway in Amniculicola lignicola CBS 123094

Class: Amino-acid biosynthesis. Proteins placed by automatic annotation (unreviewed entries).

Sub-pathway: S-methyl-5-thio-alpha-D-ribose 1-phosphate from S-methyl-5'-thioadenosine (phosphorylase route)
Step 1 of 1: S-methyl-5'-thioadenosine phosphorylase (EC 2.4.2.28). Genes: P154DRAFT_468024 (A0A6A5WNM9)
  S-methyl-5'-thioadenosine + phosphate = 5-(methylsulfanyl)-alpha-D-ribose 1-phosphate + adenine [RHEA:11852]

Sub-pathway: L-methionine from S-methyl-5-thio-alpha-D-ribose 1-phosphate
Step 1 of 6: S-methyl-5-thioribose-1-phosphate isomerase (EC 5.3.1.23). Genes: MRI1 (P154DRAFT_524313, A0A6A5WJX9)
  5-(methylsulfanyl)-alpha-D-ribose 1-phosphate = 5-(methylsulfanyl)-D-ribulose 1-phosphate [RHEA:19989]
Step 2 of 6: methylthioribulose 1-phosphate dehydratase (EC 4.2.1.109). Genes: MDE1 (P154DRAFT_622317, A0A6A5W9Y9)
  5-(methylsulfanyl)-D-ribulose 1-phosphate = 5-methylsulfanyl-2,3-dioxopentyl phosphate + H2O [RHEA:15549]
Step 5 of 6: acireductone dioxygenase (Ni(2+)-requiring) (EC 1.13.11.53); acireductone dioxygenase (Fe(2+)-requiring) (EC 1.13.11.54). Genes: ADI1 (P154DRAFT_426751, A0A6A5WTJ8)
  1,2-dihydroxy-5-(methylsulfanyl)pent-1-en-3-one + O2 = 3-(methylsulfanyl)propanoate + CO + formate + 2 H(+) [RHEA:14161]
  1,2-dihydroxy-5-(methylsulfanyl)pent-1-en-3-one + O2 = 4-methylsulfanyl-2-oxobutanoate + formate + 2 H(+) [RHEA:24504]
